Organism: Solanum tuberosum
Source: MapMan bin assignment (Mercator4 v7, UniTato)

Genes assigned to this bin (9):
Soltu.DM.S002510, Soltu.DM.01G004710, Soltu.DM.01G004800, Soltu.DM.01G004990, Soltu.DM.01G004950, Soltu.DM.01G004750, Soltu.DM.S001770, Soltu.DM.01G004840, Soltu.DM.01G004880

MapMan bin: DNA damage response > homologous recombination repair (HR) > single-strand annealing (SSA) pathway > protein factor *(XRCC2)
Identifier: 13.4.5.3
Parent bin: DNA damage response > homologous recombination repair (HR) > single-strand annealing (SSA) pathway
